One subsystem of EMBL GEMs Streptomyces albus subsp albus NRRL F 4971, a genome-scale metabolic model of Streptomyces albus subsp albus NRRL F 4971: 3 reactions and 5 genes.
The model file names no subsystems; reactions are grouped by the subsystem or pathway that their identifiers have in BiGG, VMH, KEGG or MetaCyc, so a group may be only a fragment of its pathway.

1. Hydroxyacylglutathione hydrolase, EC 3.1.2.6
   H2O + (R)-S-Lactoylglutathione → Reduced glutathione + H+ + D-Lactate  (cytosol)
   Genes: WP_030548092.1

2. Methylglyoxal synthase, EC 4.2.3.3
   Dihydroxyacetone phosphate → Methylglyoxal + Phosphate  (cytosol)
   Genes: WP_030542125.1 (can also be spontaneous)

3. Aldose reductase (methylglyoxal), EC 1.1.1.-
   H+ + Methylglyoxal + Nicotinamide adenine dinucleotide phosphate - reduced → Acetol + Nicotinamide adenine dinucleotide phosphate  (cytosol)
   Genes: WP_030543151.1 or WP_030544893.1 or WP_030548942.1

Genes: WP_030543151.1, WP_030544893.1, WP_030548942.1, WP_030548092.1, WP_030542125.1

Subsystem: Methylglyoxal Metabolism